Fatty acid beta-oxidation in Haloactinospora alba

Class: Lipid metabolism. Proteins placed by automatic annotation (unreviewed entries).

Member: 3-hydroxyacyl-CoA dehydrogenase (EC 1.1.1.35). Genes: FHX37_1830 (A0A543NJB4)
  a (3S)-3-hydroxyacyl-CoA + NAD(+) = a 3-oxoacyl-CoA + NADH + H(+) [RHEA:22432]
Other members. Genes: FHX37_1793 (A0A543NJ60)
